Protoheme biosynthesis in Pavo cristatus

Class: Porphyrin-containing compound metabolism. Proteins placed by automatic annotation (unreviewed entries).

Sub-pathway: protoheme from protoporphyrin-IX
Step 1 of 1: protoporphyrin ferrochelatase (EC 4.98.1.1). Genes: ENSPSTG00000005117.1 (A0A8C9EZR2)
  heme b + 2 H(+) = protoporphyrin IX + Fe(2+) [RHEA:22584]
